One subsystem of EMBL GEMs Marinimicrobium agarilyticum DSM 16975, a genome-scale metabolic model of Marinimicrobium agarilyticum DSM 16975: 3 reactions and 4 genes.
The model file names no subsystems; reactions are grouped by the subsystem or pathway that their identifiers have in BiGG, VMH, KEGG or MetaCyc, so a group may be only a fragment of its pathway.

- H2O + Cellobiose -> 2 D-Glucose in the cytosol. Beta-glucosidase (EC 3.2.1.74), encoded by WP_051235077.1.
- H2O + Maltose -> 2 D-Glucose in the cytosol. Alpha glucosidase (EC 3.2.1.20), encoded by WP_027330099.1 or WP_051235709.1.
- Maltose + Phosphate -> D-Glucose + Beta D Glucose 1 phosphate in the cytosol. Maltose phosphorylase (EC 2.4.1.8), encoded by WP_084646059.1.

Subsystem: Starch and sucrose metabolism